Organism: Candidatus Thiothrix singaporensis. Proteins placed by automatic annotation (unreviewed entries).

Sub-pathway: CMP-3-deoxy-D-manno-octulosonate from 3-deoxy-D-manno-octulosonate and CTP
Step 1 of 1: 3-deoxy-manno-octulosonate cytidylyltransferase (EC 2.7.7.38). Genes: kdsB (HZT40_13900, A0A7L6AU81)
  3-deoxy-alpha-D-manno-oct-2-ulosonate + CTP = CMP-3-deoxy-beta-D-manno-octulosonate + diphosphate [RHEA:23448]

Pathway: CMP-3-deoxy-D-manno-octulosonate biosynthesis (nucleotide-sugar biosynthesis) in Candidatus Thiothrix singaporensis.
